Pathway: Bacterial chemotaxis - Marinobacter salarius
KEGG pathway msr02030
Organism: Marinobacter salarius (Prokaryotes > Bacteria > other Gammaproteobacteria > Marinobacter)
Projected from a reference pathway through KEGG orthologs, so not all of it need apply to this organism.
Class: Cellular Processes > Cell motility

[Interactions and regulation (reference wiring, genes placed by orthology)]
* Key: -> activation, -| inhibition, => induced expression, =| repressed expression, --- binding, -+- dissociation, ..> indirect effect, -/- lost interaction, ... state change.
* AU15_07210 [cheR] -> AU15_11965 [mcp] group (AU15_11965 [mcp], AU15_13845 [mcp], AU15_18475 [mcp], AU15_14670 [mcp], AU15_15720 [mcp], AU15_00265 [mcp]); AU15_19475 [aer] (methylation, inhibition)
* AU15_19475 [aer] -> AU15_10010 [cheW]/AU15_10015 [cheW]
* AU15_11965 [mcp] group -> AU15_10010 [cheW]/AU15_10015 [cheW]
* AU15_09990 [cheB] -> AU15_11965 [mcp] group; AU15_19475 [aer] (demethylation, inhibition)
* fliN -| AU15_09975 [cheY] (dephosphorylation)
* AU15_09975 [cheY] ..> the complex of fliN + AU15_09905 [fliM] + fliG
* the complex of fliN + AU15_09905 [fliM] + fliG ..> the complex of motC/AU15_00570 [motA] + AU15_04290 [motB]/AU15_09200 [motB]/AU15_12710 [motB]

[Genes]
* AU15_11965: methyl-accepting chemotaxis protein [K03406]
* AU15_13845: chemotaxis protein [K03406]
* AU15_18475: hypothetical protein [K03406]
* AU15_14670: chemotaxis protein [K03406]
* AU15_15720: methyl-accepting chemotaxis protein [K03406]
* AU15_00265: chemotaxis protein [K03406]
* AU15_19475: chemotaxis protein [K03776]
* AU15_10010: chemotaxis protein CheW [K03408]
* AU15_10015: chemotaxis protein CheW [K03408]
* AU15_09975: chemotaxis protein CheY [K03413]
* AU15_09990: chemotaxis protein CheY [K03412; EC 3.1.1.61, 3.5.1.44]
* AU15_13765: chemotaxis protein CheW [K03415]
* AU15_07210: chemotaxis protein CheR [K00575; EC 2.1.1.80]
* fliG (AU15_09860): flagellar motor switch protein FliG [K02410]
* AU15_09905: flagellar motor switch protein FliM [K02416]
* fliN (AU15_09910): flagellar motor switch protein FliN [K02417]
* motC (AU15_09995): flagellar motor protein [K02556]
* AU15_00570: flagellar motor protein MotA [K02556]
* AU15_04290: membrane protein [K02557]
* AU15_09200: flagellar motor protein MotB [K02557]
* AU15_12710: membrane protein [K02557]
